Folate Metabolism in Mycobacterium brumae
Subsystem of EMBL GEMs Mycobacterium brumae, a genome-scale metabolic model of Mycobacterium brumae. It holds 15 reactions and 12 genes.
The model file names no subsystems; reactions are grouped by the subsystem or pathway that their identifiers have in BiGG, VMH, KEGG or MetaCyc, so a group may be only a fragment of its pathway.

- Nicotinamide adenine dinucleotide phosphate - reduced + Folate → 7,8-Dihydrofolate + Nicotinamide adenine dinucleotide phosphate in the cytosol. Folate reductase (EC 1.5.1.3), encoded by WP_090584938.1.
- Glycolaldehyde + H2O + Nicotinamide adenine dinucleotide → Glycolate + 2 H+ + Nicotinamide adenine dinucleotide - reduced in the cytosol. Glycolaldehyde dehydrogenase (EC 1.2.1.21), encoded by WP_090590453.1.
- ATP + 2 Amino 4 hydroxy 6 hydroxymethyl 7 8 dihydropteridine → AMP + H+ + 2 Amino 4 hydroxy 6 hydroxymethyl 7 8 dihydropteridine diphosphate in the cytosol. 2-amino-4-hydroxy-6-hydroxymethyldihydropteridine diphosphokinase, encoded by WP_090589609.1.
- 4-Aminobenzoate + 2 Amino 4 hydroxy 6 hydroxymethyl 7 8 dihydropteridine diphosphate → Dihydropteroate + Diphosphate in the cytosol. Dihydropteroate synthase (EC 2.5.1.15), encoded by WP_090589378.1 or WP_090589602.1.
- 5-Formyltetrahydrofolate + H+ → H2O + 5,10-Methenyltetrahydrofolate in the cytosol. Aminomethyltransferase (EC 2.1.2.10), encoded by WP_090592262.1.
- H2O + 5,10-Methenyltetrahydrofolate ⇌ 10-Formyltetrahydrofolate + H+ in the cytosol. Methenyltetrahydrofolate cyclohydrolase (EC 3.5.4.9), encoded by WP_090587649.1.
- 10-Formyltetrahydrofolate + H2O → Formate + H+ + 5,6,7,8-Tetrahydrofolate in the cytosol. Formyltetrahydrofolate deformylase (EC 3.5.1.10), encoded by WP_090586213.1.
- Glycine + Nicotinamide adenine dinucleotide + 5,6,7,8-Tetrahydrofolate → CO2 + 5,10-Methylenetetrahydrofolate + Nicotinamide adenine dinucleotide - reduced + Ammonium in the cytosol. Glycine Cleavage System (EC 2.1.2.10), encoded by WP_090592848.1.
- 5,10-Methylenetetrahydrofolate + Nicotinamide adenine dinucleotide phosphate ⇌ 5,10-Methenyltetrahydrofolate + Nicotinamide adenine dinucleotide phosphate - reduced in the cytosol. Methylenetetrahydrofolate dehydrogenase (NADP) (EC 1.5.1.5), encoded by WP_090587649.1.
- H2O + 5,10-Methenyltetrahydrofolate → 5-Formyltetrahydrofolate + H+ in the cytosol. Tetrahydrofolate aminomethyltransferase (EC 2.1.2.10), encoded by WP_090589241.1.
- 5-Formyltetrahydrofolate + ATP → ADP + 5,10-Methenyltetrahydrofolate + Phosphate in the cytosol. 5 formethyltetrahydrofolate cyclo ligase (EC 6.3.3.2), encoded by WP_090589157.1.
- 5,10-Methylenetetrahydrofolate + Nicotinamide adenine dinucleotide → 5,10-Methenyltetrahydrofolate + Nicotinamide adenine dinucleotide - reduced in the cytosol. Methylenetetrahydrofolate dehydrogenase  NAD (EC 1.5.1.15), encoded by WP_090587649.1.
- 2 H+ + 5,10-Methylenetetrahydrofolate + Nicotinamide adenine dinucleotide - reduced → 5-Methyltetrahydrofolate + Nicotinamide adenine dinucleotide in the cytosol. 5,10-methylenetetrahydrofolate reductase (NADH) (EC 1.5.1.20), encoded by WP_090592682.1.
- H+ + 5,10-Methylenetetrahydrofolate + Nicotinamide adenine dinucleotide - reduced → 5-Methyltetrahydrofolate + Nicotinamide adenine dinucleotide in the cytosol. 5,10-methylenetetrahydrofolate reductase (NADH) (EC 1.5.1.20), encoded by WP_090592682.1.
- 2 H+ + 5,10-Methylenetetrahydrofolate + Nicotinamide adenine dinucleotide phosphate - reduced → 5-Methyltetrahydrofolate + Nicotinamide adenine dinucleotide phosphate in the cytosol. 5 10 methylenetetrahydrofolatereductase  NADPH (EC 1.5.1.20), encoded by WP_090592682.1.

Genes: WP_090589378.1, WP_090589602.1, WP_090584938.1, WP_090592262.1, WP_090589157.1, WP_090586213.1, WP_090590453.1, WP_090592848.1, WP_090589609.1, WP_090587649.1, WP_090592682.1, WP_090589241.1